A KEGG organism pathway
Organism: Lysinibacillus fusiformis (Prokaryotes > Bacteria > Bacilli > Lysinibacillus)
The steps and any description are KEGG's general ones. This genome's genes are matched to them by orthology.

## Reaction sequence 1 (genes listed for only part of it)
Step 1: GTP => Formamidopyrimidine nucleoside triphosphate. GTP + H2O <=> Formamidopyrimidine nucleoside triphosphate (R00428, EC 3.5.4.16). Catalysed by GTP cyclohydrolase IA: HR49_16635.
Step 2: Formamidopyrimidine nucleoside triphosphate => 2,5-Diaminopyrimidine nucleoside triphosphate. Formamidopyrimidine nucleoside triphosphate + H2O <=> 2,5-Diaminopyrimidine nucleoside triphosphate + Formate (R05046, EC 3.5.4.16). Catalysed by GTP cyclohydrolase IA: HR49_16635.
Step 3: 2,5-Diaminopyrimidine nucleoside triphosphate <=> 2,5-Diamino-6-(5'-triphosphoryl-3',4'-trihydroxy-2'-oxopentyl)-amino-4-oxopyrimidine (R05048, EC 3.5.4.16). Catalysed by GTP cyclohydrolase IA: HR49_16635.
Step 4: 2,5-Diamino-6-(5'-triphosphoryl-3',4'-trihydroxy-2'-oxopentyl)-amino-4-oxopyrimidine => 7,8-Dihydroneopterin 3'-triphosphate. 7,8-Dihydroneopterin 3'-triphosphate + H2O <=> 2,5-Diamino-6-(5'-triphosphoryl-3',4'-trihydroxy-2'-oxopentyl)-amino-4-oxopyrimidine (R04639, EC 3.5.4.16). Catalysed by GTP cyclohydrolase IA: HR49_16635.
Step 5: 7,8-Dihydroneopterin 3'-triphosphate => Dihydroneopterin phosphate. Reaction R04638. No gene is listed for this step.
Step 6: Dihydroneopterin phosphate => 7,8-Dihydroneopterin. Reaction R04621. No gene is listed for this step.
  Alternative to steps 5-6: 7,8-Dihydroneopterin 3'-triphosphate => 7,8-Dihydroneopterin. 7,8-Dihydroneopterin 3'-triphosphate + 3 H2O <=> 7,8-Dihydroneopterin + 3 Orthophosphate (R04620, EC 3.1.3.1). Catalysed by alkaline phosphatase: HR49_04710.
Step 7: 7,8-Dihydroneopterin => 6-(Hydroxymethyl)-7,8-dihydropterin. 7,8-Dihydroneopterin <=> Glycolaldehyde + 6-(Hydroxymethyl)-7,8-dihydropterin (R03504, EC 4.1.2.25). Catalysed by 7,8-dihydroneopterin aldolase/epimerase/oxygenase: HR49_23360.
Step 8: 6-(Hydroxymethyl)-7,8-dihydropterin => 6-Hydroxymethyl-7,8-dihydropterin diphosphate. ATP + 6-(Hydroxymethyl)-7,8-dihydropterin <=> AMP + 6-Hydroxymethyl-7,8-dihydropterin diphosphate (R03503, EC 2.7.6.3). Catalysed by 2-amino-4-hydroxy-6-hydroxymethyldihydropteridine diphosphokinase: HR49_23355.
Step 9: From the product of step 7: 6-(Hydroxymethyl)-7,8-dihydropterin => Dihydropteroate. 6-(Hydroxymethyl)-7,8-dihydropterin + 4-Aminobenzoate <=> Dihydropteroate + H2O (R03066, EC 2.5.1.15). Catalysed by dihydropteroate synthase: HR49_23365.
Step 10: From the product of step 8: 6-Hydroxymethyl-7,8-dihydropterin diphosphate => Dihydropteroate. 6-Hydroxymethyl-7,8-dihydropterin diphosphate + 4-Aminobenzoate <=> Diphosphate + Dihydropteroate (R03067, EC 2.5.1.15). Catalysed by dihydropteroate synthase: HR49_23365.
Step 11: Dihydropteroate => Dihydrofolate. ATP + Dihydropteroate + L-Glutamate <=> ADP + Orthophosphate + Dihydrofolate (R02237, EC 6.3.2.12, 6.3.2.17). Catalysed by dihydrofolate synthase / folylpolyglutamate synthase: HR49_07120, HR49_07125.
Step 12: Dihydrofolate <=> Tetrahydrofolate. Tetrahydrofolate + NAD+ <=> Dihydrofolate + NADH + H+ (R00936, EC 1.5.1.3). Catalysed by dihydrofolate reductase: HR49_12970. Alternatively: Tetrahydrofolate + NADP+ <=> Dihydrofolate + NADPH + H+ (R00939, EC 1.5.1.3). Catalysed by dihydrofolate reductase: HR49_12970.

## Reaction sequence 2
Step 1: GTP => Formamidopyrimidine nucleoside triphosphate. Reaction R00428 (HR49_16635), as in step 1 of reaction sequence 1.
Step 2: Formamidopyrimidine nucleoside triphosphate => 2,5-Diaminopyrimidine nucleoside triphosphate. Reaction R05046 (HR49_16635), as in step 2 of reaction sequence 1.
Step 3: 2,5-Diaminopyrimidine nucleoside triphosphate => 2,5-Diamino-6-(5'-triphosphoryl-3',4'-trihydroxy-2'-oxopentyl)-amino-4-oxopyrimidine. Reaction R05048 (HR49_16635), as in step 3 of reaction sequence 1.
Step 4: 2,5-Diamino-6-(5'-triphosphoryl-3',4'-trihydroxy-2'-oxopentyl)-amino-4-oxopyrimidine => 7,8-Dihydroneopterin 3'-triphosphate. Reaction R04639 (HR49_16635), as in step 4 of reaction sequence 1.
Step 5: 7,8-Dihydroneopterin 3'-triphosphate => 6-Carboxy-5,6,7,8-tetrahydropterin. 7,8-Dihydroneopterin 3'-triphosphate + H2O <=> 6-Carboxy-5,6,7,8-tetrahydropterin + Acetaldehyde + Triphosphate (R09959, EC 4.1.2.50). Catalysed by 6-pyruvoyltetrahydropterin/6-carboxytetrahydropterin synthase: HR49_10820.
Step 6: 6-Carboxy-5,6,7,8-tetrahydropterin => 7-Carboxy-7-carbaguanine. 6-Carboxy-5,6,7,8-tetrahydropterin <=> 7-Carboxy-7-carbaguanine + Ammonia (R10002, EC 4.3.99.3). Catalysed by 7-carboxy-7-deazaguanine synthase: HR49_10825.
Step 7: 7-Carboxy-7-carbaguanine => 7-Cyano-7-carbaguanine. 2 ATP + Ammonia + 7-Carboxy-7-carbaguanine <=> 2 AMP + 2 Diphosphate + 7-Cyano-7-carbaguanine (R09978, EC 6.3.4.20). Catalysed by 7-cyano-7-deazaguanine synthase: HR49_10815.
Step 8: 7-Cyano-7-carbaguanine => 7-Aminomethyl-7-carbaguanine. 7-Aminomethyl-7-carbaguanine + 2 NADP+ <=> 7-Cyano-7-carbaguanine + 2 NADPH + 2 H+ (R07605, EC 1.7.1.13). Catalysed by 7-cyano-7-deazaguanine reductase: HR49_10810.

## Reaction sequence 3
Step 1: GTP => (8S)-3',8-Cyclo-7,8-dihydroguanosine 5'-triphosphate. GTP + S-Adenosyl-L-methionine + Reduced acceptor <=> (8S)-3',8-Cyclo-7,8-dihydroguanosine 5'-triphosphate + 5'-Deoxyadenosine + L-Methionine + Acceptor (R09394, EC 4.1.99.22). Catalysed by GTP 3',8-cyclase: HR49_09875.
Step 2: (8S)-3',8-Cyclo-7,8-dihydroguanosine 5'-triphosphate => Precursor Z. (8S)-3',8-Cyclo-7,8-dihydroguanosine 5'-triphosphate + H2O <=> Precursor Z + Diphosphate (R11372, EC 4.6.1.17). Catalysed by cyclic pyranopterin monophosphate synthase: HR49_09880.
Step 3: Precursor Z => Molybdopterin. Precursor Z + 2 Thiocarboxy-[sulfur-carrier protein] <=> Molybdopterin + 2 Sulfur-carrier protein (R09395, EC 2.8.1.12). Catalysed by molybdopterin synthase catalytic subunit: HR49_09910.
Step 4: Molybdopterin => Adenylated molybdopterin. ATP + Molybdopterin <=> Diphosphate + Adenylated molybdopterin (R09726, EC 2.7.7.75). Catalysed by molybdopterin adenylyltransferase: HR49_09890.
Step 5: Adenylated molybdopterin => Molybdoenzyme molybdenum cofactor. Adenylated molybdopterin + Molybdate <=> Molybdoenzyme molybdenum cofactor + AMP + H2O (R09735, EC 2.10.1.1). Catalysed by molybdopterin molybdotransferase: HR49_09900.

## Further reactions
  GTP => 2,5-Diamino-6-(5-phospho-D-ribosylamino)pyrimidin-4(3H)-one. GTP + 4 H2O <=> Formate + 2,5-Diamino-6-(5-phospho-D-ribosylamino)pyrimidin-4(3H)-one + 2 Orthophosphate (R00425, EC 3.5.4.25). Catalysed by GTP cyclohydrolase II: HR49_17485.
  7,8-Dihydroneopterin 3'-triphosphate => 6-Pyruvoyltetrahydropterin. 7,8-Dihydroneopterin 3'-triphosphate <=> 6-Pyruvoyltetrahydropterin + Triphosphate (R04286, EC 4.2.3.12). Catalysed by 6-pyruvoyltetrahydropterin/6-carboxytetrahydropterin synthase: HR49_10820.
  7,8-Dihydroneopterin => 7,8-Dihydroxanthopterin. 7,8-Dihydroneopterin + Oxygen <=> 7,8-Dihydroxanthopterin + Formate + Glycolaldehyde (R11037, EC 1.13.11.81). Catalysed by 7,8-dihydroneopterin aldolase/epimerase/oxygenase: HR49_23360.
  7,8-Dihydroneopterin <=> 7,8-Dihydromonapterin (R11073, EC 5.1.99.8). Catalysed by 7,8-dihydroneopterin aldolase/epimerase/oxygenase: HR49_23360.
  Dihydrofolate <=> Folate. Dihydrofolate + NAD+ <=> Folate + NADH + H+ (R02235, EC 1.5.1.3). Catalysed by dihydrofolate reductase: HR49_12970.
  Folate => Tetrahydrofolate. Tetrahydrofolate + 2 NAD+ <=> Folate + 2 NADH + 2 H+ (R00937, EC 1.5.1.3). Catalysed by dihydrofolate reductase: HR49_12970.
  Tetrahydrofolate <=> THF-L-glutamate. ATP + Tetrahydrofolate + L-Glutamate <=> ADP + Orthophosphate + THF-L-glutamate (R00942, EC 6.3.2.17). Catalysed by dihydrofolate synthase / folylpolyglutamate synthase: HR49_07120, HR49_07125.
  Folate => Tetrahydrofolate. Tetrahydrofolate + 2 NADP+ <=> Folate + 2 NADPH + 2 H+ (R00940, EC 1.5.1.3). Catalysed by dihydrofolate reductase: HR49_12970.
  Dihydrofolate <=> Folate. Dihydrofolate + NADP+ <=> Folate + NADPH + H+ (R02236, EC 1.5.1.3). Catalysed by dihydrofolate reductase: HR49_12970.
  7,8-Dihydrobiopterin => Tetrahydrobiopterin. Tetrahydrobiopterin + NADP+ <=> 7,8-Dihydrobiopterin + NADPH + H+ (R11765, EC 1.5.1.3). Catalysed by dihydrofolate reductase: HR49_12970.
  Molybdoenzyme molybdenum cofactor => Guanylyl molybdenum cofactor. Molybdoenzyme molybdenum cofactor + GTP <=> Guanylyl molybdenum cofactor + Diphosphate (R11581, EC 2.7.7.77). Catalysed by molybdenum cofactor guanylyltransferase: HR49_09885.
  4-Amino-4-deoxychorismate => 4-Aminobenzoate. 4-Amino-4-deoxychorismate <=> 4-Aminobenzoate + Pyruvate (R05553, EC 4.1.3.38). Catalysed by 4-amino-4-deoxychorismate lyase: HR49_23370.
  Chorismate => 4-Amino-4-deoxychorismate. Chorismate + 2 L-Glutamine + H2O <=> 4-Amino-4-deoxychorismate + 2 L-Glutamate + Ammonia (R12939, EC 2.6.1.123). Catalysed by 4-amino-4-deoxychorismate synthase (2-amino-4-deoxychorismate-forming) component II: HR49_23375; 4-amino-4-deoxychorismate synthase (2-amino-4-deoxychorismate-forming) component I: HR49_23380.
  THF-polyglutamate <=> THF-polyglutamate. ATP + THF-polyglutamate(n) + L-Glutamate <=> ADP + Orthophosphate + THF-polyglutamate(n+1) (R04241, EC 6.3.2.17). Catalysed by dihydrofolate synthase / folylpolyglutamate synthase: HR49_07120, HR49_07125.

## Compounds on the reference map, across all species
GTP; Tetrahydrofolate; 5-Phospho-alpha-D-ribose 1-diphosphate; 4-Hydroxybenzoate; Chorismate; Glycolaldehyde; Dihydrobiopterin; Tetrahydrobiopterin; Dihydrofolate; Folate; 4-Aminobenzoate; Sepiapterin; Dihydropteroate; 5,6,7,8-Tetrahydromethanopterin; 6-(Hydroxymethyl)-7,8-dihydropterin; 2,5-Diamino-6-(5-phospho-D-ribosylamino)pyrimidin-4(3H)-one; Pyrimidodiazepine; 7,8-Dihydrobiopterin; THF-polyglutamate; 6-Pyruvoyltetrahydropterin; 6-Lactoyl-5,6,7,8-tetrahydropterin; 6-Hydroxymethyl-7,8-dihydropterin diphosphate; 7,8-Dihydroneopterin; 7,8-Dihydroneopterin 3'-triphosphate; Formamidopyrimidine nucleoside triphosphate; 2,5-Diaminopyrimidine nucleoside triphosphate; Molybdopterin; Dihydroneopterin phosphate; Neopterin; 7,8-Dihydromethanopterin; 2,5-Diamino-6-(5'-triphosphoryl-3',4'-trihydroxy-2'-oxopentyl)-amino-4-oxopyrimidine; Biopterin; THF-L-glutamate; 4-Amino-4-deoxychorismate; 4a-Hydroxytetrahydrobiopterin; 7-Cyano-7-carbaguanine; 7-Aminomethyl-7-carbaguanine; Molybdoenzyme molybdenum cofactor; Precursor Z; Tetrahydrosarcinapterin; Adenylated molybdopterin; Guanylyl molybdenum cofactor; 6-Carboxy-5,6,7,8-tetrahydropterin; 7-Carboxy-7-carbaguanine; L-threo-Tetrahydrobiopterin; 4-(beta-D-Ribofuranosyl)aniline 5'-phosphate; N-[(7,8-Dihydropterin-6-yl)methyl]-4-(beta-D-ribofuranosyl)aniline 5'-phosphate; 7,8-Dihydroneopterin 2'-phosphate; 7,8-Dihydroneopterin 2',3'-cyclic phosphate; 5,6,7,8-Tetrahydromonapterin; 7,8-Dihydromonapterin; 7,8-Dihydroxanthopterin; 7,8-Dihydromonapterin 3'-triphosphate; 4-(beta-D-Ribofuranosyl)phenol 5'-phosphate; (8S)-3',8-Cyclo-7,8-dihydroguanosine 5'-triphosphate; Cytidylyl molybdenum cofactor; Thio-molybdenum cofactor; 6-(1'-Hydroxy-2'-oxopropyl)-tetrahydropterin

This pathway is Folate biosynthesis - Lysinibacillus fusiformis.
KEGG pathway lfu00790
Class: Metabolism > Metabolism of cofactors and vitamins

## Modules complete in this genome
  Tetrahydrofolate biosynthesis, GTP => THF (M00126)
  Molybdenum cofactor biosynthesis, GTP => molybdenum cofactor (M00880)
  PreQ1 biosynthesis, GTP => 7-Aminomethyl-7-deazaguanine (M00988)

## Related pathways
  Purine metabolism; Benzoate degradation; Phenylalanine, tyrosine and tryptophan biosynthesis; One carbon pool by folate; Methane metabolism
